Peroxisome - Parasedimentitalea marina
KEGG pathway sedi04146
Organism: Parasedimentitalea marina (Prokaryotes > Bacteria > Alphaproteobacteria > Parasedimentitalea)
Projected from a reference pathway through KEGG orthologs, so not all of it need apply to this organism.
Class: Cellular Processes > Transport and catabolism

## Genes
EBB79_18065: CoA transferase [K01796; EC 5.1.99.4]
EBB79_16445: long-chain-fatty-acid--CoA ligase [K01897; EC 6.2.1.3]
EBB79_16775: long-chain fatty acid--CoA ligase [K01897; EC 6.2.1.3]
EBB79_19155: long-chain fatty acid--CoA ligase [K01897; EC 6.2.1.3]
EBB79_18215: NAD(+) diphosphatase [K03426; EC 3.6.1.22]
EBB79_14455: decarboxylase [K01578; EC 4.1.1.9]
EBB79_05005: aminotransferase class V-fold PLP-dependent enzyme [K00830; EC 2.6.1.44, 2.6.1.45, 2.6.1.51]
EBB79_15510: alanine--glyoxylate aminotransferase family protein [K00830; EC 2.6.1.44, 2.6.1.45, 2.6.1.51]
EBB79_23200: aminotransferase class V-fold PLP-dependent enzyme [K00830; EC 2.6.1.44, 2.6.1.45, 2.6.1.51]
EBB79_17475: NADP-dependent isocitrate dehydrogenase [K00031; EC 1.1.1.42]
EBB79_06575: hydroxymethylglutaryl-CoA lyase [K01640; EC 4.1.3.4]
EBB79_09380: superoxide dismutase [K04564; EC 1.15.1.1]
